Glycogen biosynthesis in Caballeronia zhejiangensis

Class: Glycan biosynthesis. Proteins placed by automatic annotation (unreviewed entries).

Member: glucose-1-phosphate adenylyltransferase (EC 2.7.7.27). Genes: glgC (BG60_35170, A0A656QMY4)
  alpha-D-glucose 1-phosphate + ATP + H(+) = ADP-alpha-D-glucose + diphosphate [RHEA:12120]
Member: starch synthase (EC 2.4.1.21). Genes: glgA (BG60_37450, A0A656QKM0), glgA (BG60_35175, A0A656QQU8)
  [(1->4)-alpha-D-glucosyl](n) + ADP-alpha-D-glucose = [(1->4)-alpha-D-glucosyl](n+1) + ADP + H(+) [RHEA:18189]
